Organism: Hordeum vulgare
Source: MapMan bin assignment (PLAZA 5.0)

Genes assigned to this bin (1):
- Horvu_MOREX_2H01G149500

MapMan bin: RNA biosynthesis > RNA polymerase II-dependent transcription > transcription co-activation > SAGA complex > component CHR5
Identifier: 15.3.4.3.4
Parent bin: RNA biosynthesis > RNA polymerase II-dependent transcription > transcription co-activation > SAGA complex
